MapMan bin: Solute transport > carrier-mediated transport > MFS superfamily
Species: Brassica oleracea
Database: MapMan bin assignment (PLAZA 5.0)
Identifier: 24.2.2
Parent bin: Solute transport > carrier-mediated transport
Child terms with annotated genes: Solute transport > carrier-mediated transport > MFS superfamily > SP family (84); Solute transport > carrier-mediated transport > MFS superfamily > nitrate transporter (NRT2) (11); Solute transport > carrier-mediated transport > MFS superfamily > N-acetylglucosamine transporter (NGT) (1); Solute transport > carrier-mediated transport > MFS superfamily > organic anion transporter (OATP) (2); Solute transport > carrier-mediated transport > MFS superfamily > iron-regulated metal cation transporter (FPN) (5); Solute transport > carrier-mediated transport > MFS superfamily > ATP:ADP antiporter (NTT) (4); Solute transport > carrier-mediated transport > MFS superfamily > molybdate anion transporter (MOT2) (5); Solute transport > carrier-mediated transport > MFS superfamily > anion transporter (Fabaceae-N70) (29); Solute transport > carrier-mediated transport > MFS superfamily > solute transporter (UNE2) (5); Solute transport > carrier-mediated transport > MFS superfamily > DHA-1 family (21); Solute transport > carrier-mediated transport > MFS superfamily > OCT family (17); Solute transport > carrier-mediated transport > MFS superfamily > sugar transporter (SUT/SUC) (11); Solute transport > carrier-mediated transport > MFS superfamily > small solute transporter (BT1) (9); Solute transport > carrier-mediated transport > MFS superfamily > phosphate transporter (PHT1) (35); Solute transport > carrier-mediated transport > MFS superfamily > phosphate transporter (PHT4) (7); Solute transport > carrier-mediated transport > MFS superfamily > organic phosphate/glycerol-3-phosphate permease (G3P) (9); Solute transport > carrier-mediated transport > MFS superfamily > anion transporter (NRT1/PTR) (103)

Solute transport > carrier-mediated transport > MFS superfamily > SP family (84):
BolC5t29695H BolC2t09266H BolC9t54196H BolC8t52503H BolC9t57992H BolC6t39953H BolC3t19904H BolC4t28539H BolC5t29455H BolC9t56150H BolC3t17274H BolC1t04382H BolC5t30491H BolC3t15956H BolC8t48877H BolC1t04380H BolC1t04381H BolC1t02837H BolC2t10038H BolC3t16473H BolC9t53095H BolC2t06786H BolC4t27949H BolC5t33104H BolC9t53566H
BolC4t22073H BolC5t32136H BolC5t34790H BolC5t34842H BolC5t35041H BolC1t05849H BolC5t29452H BolC1t05647H BolC5t34864H BolC2t11865H BolC3t16309H BolC8t52368H BolC7t40683H BolC1t02577H BolC1t00233H BolC7t44597H BolC1t03426H BolC1t01494H BolC2t11876H BolC1t00350H BolC8t50288H BolC8t48876H BolC1t04494H BolC6t40157H BolC7t44707H
BolC6t39141H BolC9t55354H BolC3t13377H BolC7t41169H BolC8t47850H BolC9t58633H BolC1t03565H BolC7t44709H BolC5t30642H BolC3t20251H BolC9t58927H BolC5t29454H BolC1t05719H BolC7t44952H BolC7t41097H BolC1t05718H BolC3t17364H BolC6t38396H BolC7t45316H BolC7t46606H BolC5t33197H BolC7t42927H BolC8t47097H BolC1t04379H BolC6t38043H
BolC6t35645H BolC5t34863H BolC9t54302H BolC8t49669H BolC7t45045H BolC8t51819H BolC5t29312H BolC8t52502H BolC3t16099H

Solute transport > carrier-mediated transport > MFS superfamily > nitrate transporter (NRT2) (11):
- BolC1t03339H
- BolC1t03341H
- BolC2t06643H
- BolC2t07221H
- BolC5t29375H
- BolC5t29376H
- BolC8t49202H
- BolC8t52547H
- BolC8t52548H
- BolC9t58226H
- BolC9t58229H

Solute transport > carrier-mediated transport > MFS superfamily > N-acetylglucosamine transporter (NGT) (1):
- BolC8t51904H

Solute transport > carrier-mediated transport > MFS superfamily > organic anion transporter (OATP) (2):
- BolC3t18264H
- BolC3t18436H

Solute transport > carrier-mediated transport > MFS superfamily > iron-regulated metal cation transporter (FPN) (5):
BolC2t11920H BolC3t12713H BolC4t22497H BolC4t22513H BolC7t44561H

Solute transport > carrier-mediated transport > MFS superfamily > ATP:ADP antiporter (NTT) (4):
- BolC5t30109H
- BolC6t38071H
- BolC8t49351H
- BolC6t40431H

Solute transport > carrier-mediated transport > MFS superfamily > molybdate anion transporter (MOT2) (5):
BolC1t02363H, BolC1t02364H, BolC3t18821H, BolC8t50050H, BolC8t51582H

Solute transport > carrier-mediated transport > MFS superfamily > anion transporter (Fabaceae-N70) (29):
- BolC9t54200H
- BolC5t30130H
- BolC6t38428H
- BolC6t38094H
- BolC4t23560H
- BolC3t14371H
- BolC6t40411H
- BolC4t23841H
- BolC4t28211H
- BolC5t30435H
- BolC7t45540H
- BolC5t31804H
- BolC4t23048H
- BolC4t27429H
- BolC7t43368H
- BolC4t27253H
- BolC6t38090H
- BolC1t01318H
- BolC1t00380H
- BolC2t08218H
- BolC3t20819H
- BolC3t13246H
- BolC3t18005H
- BolC3t14989H
- BolC4t27838H
- BolC4t22451H
- BolC4t27839H
- BolC2t10665H
- BolC9t59136H

Solute transport > carrier-mediated transport > MFS superfamily > solute transporter (UNE2) (5):
BolC1t00220H, BolC2t09555H, BolC2t06398H, BolC7t40810H, BolC7t40812H

Solute transport > carrier-mediated transport > MFS superfamily > DHA-1 family (21):
BolC1t01699H, BolC2t06584H, BolC2t10317H, BolC3t13217H, BolC3t13218H, BolC3t18050H, BolC7t41073H, BolC7t41232H, BolC7t43825H, BolC8t48457H, BolC8t48464H, BolC9t54211H, BolC9t54496H, BolC9t54806H, BolC9t56308H, BolC9t59094H, BolC9t59101H, BolC9t59172H, BolC9t59173H, BolC9t59180H, BolC9t59187H

Solute transport > carrier-mediated transport > MFS superfamily > OCT family (17):
BolC5t33079H, BolC2t09135H, BolC3t16881H, BolC2t09654H, BolC5t30178H, BolC6t40343H, BolC6t40348H, BolC5t30180H, BolC6t38152H, BolC1t05149H, BolC5t30177H, BolC2t09657H, BolC8t49372H, BolC2t08348H, BolC6t39775H, BolC6t40347H, BolC2t09136H

Solute transport > carrier-mediated transport > MFS superfamily > sugar transporter (SUT/SUC) (11):
BolC2t08967H BolC2t11187H BolC3t12850H BolC5t29565H BolC5t30877H BolC6t38635H BolC6t39649H BolC7t42627H BolC7t43864H BolC8t52454H BolC9t59824H

Solute transport > carrier-mediated transport > MFS superfamily > small solute transporter (BT1) (9):
BolC4t28160H, BolC2t12044H, BolC5t29056H, BolC6t40370H, BolC6t40046H, BolC4t23305H, BolC7t44805H, BolC9t57411H, BolC4t27756H

Solute transport > carrier-mediated transport > MFS superfamily > phosphate transporter (PHT1) (35):
BolC2t09393H, BolC2t10437H, BolC2t10438H, BolC2t10439H, BolC2t10440H, BolC2t10445H, BolC3t14547H, BolC3t14963H, BolC4t22464H, BolC4t22465H, BolC4t22466H, BolC4t25357H, BolC4t27979H, BolC4t28201H, BolC5t30648H, BolC6t38329H, BolC6t40088H, BolC6t40089H, BolC6t40090H, BolC6t40091H, BolC6t40092H, BolC7t43115H, BolC7t43120H, BolC7t43121H, BolC8t49671H,
BolC8t50596H, BolC9t55444H, BolC9t55475H, BolC9t55476H, BolC9t55477H, BolC9t55480H, BolC9t55483H, BolC9t55487H, BolC9t55489H, BolC9t55490H

Solute transport > carrier-mediated transport > MFS superfamily > phosphate transporter (PHT4) (7):
BolC2t07039H BolC9t52969H BolC7t43244H BolC3t16196H BolC4t23642H BolC3t19402H BolC4t28143H

Solute transport > carrier-mediated transport > MFS superfamily > organic phosphate/glycerol-3-phosphate permease (G3P) (9):
- BolC1t01086H
- BolC1t01996H
- BolC3t19446H
- BolC7t41053H
- BolC7t45393H
- BolC8t48200H
- BolC8t48501H
- BolC9t57242H
- BolC9t57243H

Solute transport > carrier-mediated transport > MFS superfamily > anion transporter (NRT1/PTR) (103):
- BolC1t01514H
- BolC1t01517H
- BolC1t03184H
- BolC1t03316H
- BolC1t03606H
- BolC1t04215H
- BolC1t04570H
- BolC1t04777H
- BolC2t06472H
- BolC2t06552H
- BolC2t06671H
- BolC2t08530H
- BolC2t08584H
- BolC2t08765H
- BolC2t08991H
- BolC2t08993H
- BolC2t08994H
- BolC2t08995H
- BolC2t10743H
- BolC2t10747H
- BolC2t11094H
- BolC2t11846H
- BolC2t12292H
- BolC3t14856H
- BolC3t15081H
- BolC3t17740H
- BolC3t17741H
- BolC3t18655H
- BolC3t18666H
- BolC3t18961H
- BolC3t19269H
- BolC3t19270H
- BolC3t19575H
- BolC3t19577H
- BolC3t20595H
- BolC3t21318H
- BolC4t21849H
- BolC4t22566H
- BolC4t22603H
- BolC4t23766H
- BolC4t23973H
- BolC4t25443H
- BolC4t28334H
- BolC5t29848H
- BolC5t30001H
- BolC5t30430H
- BolC5t30862H
- BolC5t30863H
- BolC5t31101H
- BolC5t31120H
- BolC5t31917H
- BolC5t32590H
- BolC5t32914H
- BolC5t33781H
- BolC5t35142H
- BolC6t35387H
- BolC6t35832H
- BolC6t36391H
- BolC6t37363H
- BolC6t38617H
- BolC6t38618H
- BolC6t38619H
- BolC6t38620H
- BolC6t38621H
- BolC6t38622H
- BolC6t38623H
- BolC6t38769H
- BolC6t38853H
- BolC6t39291H
- BolC6t39436H
- BolC6t39437H
- BolC6t39440H
- BolC6t39677H
- BolC7t42504H
- BolC7t42508H
- BolC7t42637H
- BolC7t43086H
- BolC7t43801H
- BolC7t44569H
- BolC7t45631H
- BolC8t49152H
- BolC8t49527H
- BolC8t49799H
- BolC8t50519H
- BolC8t50569H
- BolC8t50575H
- BolC8t51846H
- BolC8t52111H
- BolC8t52308H
- BolC9t53791H
- BolC9t54452H
- BolC9t55144H
- BolC9t55145H
- BolC9t55690H
- BolC9t55691H
- BolC9t55692H
- BolC9t55920H
- BolC9t55921H
- BolC9t58520H
- BolC9t59053H
- BolC9t59058H
- BolC9t59353H
- BolC9t60188H
